Organism: Natronorubrum aibiense. Proteins placed by automatic annotation (unreviewed entries).

Sub-pathway: sirohydrochlorin from precorrin-2
Step 1 of 1: precorrin-2 dehydrogenase (EC 1.3.1.76). Genes: GCU68_09090 (A0A5P9P3W7)
  precorrin-2 + NAD(+) = sirohydrochlorin + NADH + 2 H(+) [RHEA:15613]

Pathway: siroheme biosynthesis (porphyrin-containing compound metabolism) in Natronorubrum aibiense.
